16bestgem Saccharina latissima FEMALE: icosapentaenoate biosynthesis III (8-desaturase, mammals)
Organism: Saccharina latissima
4 reactions and 15 genes.

1. RXN-13441
   malonyl-CoA + α-linolenoyl-CoA + H+ => (11Z,14Z,17Z)-3-oxoicosatrienoyl-CoA + CoA + CO2  (cytosol)
   Genes: (S_latissima_F_contig930_17076_1) or (S_latissima_F_contig663_14388_1) or (S_latissima_F_contig637_14176_1) or (S_latissima_F_contig84_16267_1) or (S_latissima_F_contig190_5490_1) or (S_latissima_F_contig651_14290_1) or (S_latissima_F_contig2860_8907_1) or (S_latissima_F_contig651_14291_1)

2. RXN-12994
   (11Z,14Z,17Z)-3-oxoicosatrienoyl-CoA + NAD(P)H + H+ => (3R,11Z,14Z,17Z)-3-hydroxyicosatrienoyl-CoA + NAD(P)+  (cytosol)
   Genes: (S_latissima_F_contig270_8432_1) or (S_latissima_F_contig578_13554_1 and S_latissima_F_contig578_13553_1)

3. RXN-13001
   (3R,11Z,14Z,17Z)-3-hydroxyicosatrienoyl-CoA => (2E,11Z,14Z,17Z)-icosatetraenoyl-CoA + H2O  (cytosol)
   Genes: (S_latissima_F_contig941_17160_1) or (S_latissima_F_contig26_8123_1)

4. RXN-12997
   (2E,11Z,14Z,17Z)-icosatetraenoyl-CoA + NADH + H+ => (11Z,14Z,17Z)-icosatrienoyl-CoA + NAD+  (cytosol)
   Genes: (S_latissima_F_contig356_10393_1) or (S_latissima_F_contig2475_7755_1)